NAD(+) biosynthesis in Prauserella muralis

Class: Cofactor biosynthesis. Proteins placed by automatic annotation (unreviewed entries).

Sub-pathway: iminoaspartate from L-aspartate (oxidase route)
Step 1 of 1: L-aspartate oxidase (EC 1.4.3.16). Genes: BAY60_12540 (A0A2V4BFI2)
  L-aspartate + O2 = iminosuccinate + H2O2 [RHEA:25876]

Sub-pathway: nicotinate D-ribonucleotide from nicotinate
Step 1 of 1: nicotinate phosphoribosyltransferase (EC 6.3.4.21). Genes: BAY60_25905 (A0A2V4AKU6)
  5-phospho-alpha-D-ribose 1-diphosphate + nicotinate + ATP + H2O = nicotinate beta-D-ribonucleotide + ADP + phosphate + diphosphate [RHEA:36163]

Sub-pathway: quinolinate from L-kynurenine
Step 1 of 3: kynurenine 3-monooxygenase (EC 1.14.13.9). Genes: kmo (BAY60_28145, A0A2V4ALZ4)
  L-kynurenine + NADPH + O2 + H(+) = 3-hydroxy-L-kynurenine + NADP(+) + H2O [RHEA:20545]
Step 2 of 3: kynureninase (EC 3.7.1.3). Genes: kynU (BAY60_28150, A0A2V4AQB4)
  3-hydroxy-L-kynurenine + H2O = 3-hydroxyanthranilate + L-alanine + H(+) [RHEA:25143]
  L-kynurenine + H2O = anthranilate + L-alanine + H(+) [RHEA:16813]
Step 3 of 3: 3-hydroxyanthranilate 3,4-dioxygenase (EC 1.13.11.6). Genes: nbaC (BAY60_22135, A0A2V4AR73)
  3-hydroxyanthranilate + O2 = (2Z,4Z)-2-amino-3-carboxymuconate 6-semialdehyde [RHEA:17953]

Sub-pathway: nicotinate D-ribonucleotide from quinolinate
Step 1 of 1: nicotinate-nucleotide diphosphorylase (carboxylating) (EC 2.4.2.19). Genes: BAY60_12545 (A0A2V4AZT9)
  nicotinate beta-D-ribonucleotide + CO2 + diphosphate = quinolinate + 5-phospho-alpha-D-ribose 1-diphosphate + 2 H(+) [RHEA:12733]

Sub-pathway: deamido-NAD(+) from nicotinate D-ribonucleotide
Step 1 of 1: nicotinate-nucleotide adenylyltransferase (EC 2.7.7.18). Genes: nadD (BAY60_14010, A0A2V4B2Z7)
  nicotinate beta-D-ribonucleotide + ATP + H(+) = deamido-NAD(+) + diphosphate [RHEA:22860]

Sub-pathway: NAD(+) from deamido-NAD(+) (L-Gln route)
Step 1 of 1: NAD(+) synthase (glutamine-hydrolyzing) (EC 6.3.5.1). Genes: nadE (BAY60_09830, A0A2V4BBA2)
  deamido-NAD(+) + L-glutamine + ATP + H2O = L-glutamate + AMP + diphosphate + NAD(+) + H(+) [RHEA:24384]

Not placed at a step:
Other members. Genes: BAY60_12535 (A0A2V4AZE4)
